AMP biosynthesis via salvage pathway in Mesoflavibacter zeaxanthinifaciens subsp. sabulilitoris

Class: Purine metabolism. Proteins placed by automatic annotation (unreviewed entries).

Sub-pathway: AMP from ADP
Step 1 of 1: adenylate kinase (EC 2.7.4.3). Genes: adk (C7H61_02090, A0A2T1NM80)
  AMP + ATP = 2 ADP [RHEA:12973]
